A KEGG organism pathway
Organism: Pterocles gutturalis (yellow-throated sandgrouse) (Eukaryotes > Animals > Birds > other Neoaves)
Genes are placed on KEGG's reference pathway by orthology. The organism may not use every step.

Reaction sequence 1
Step 1: L-Ornithine <=> L-Glutamate 5-semialdehyde. L-Ornithine + 2-Oxoglutarate <=> L-Glutamate 5-semialdehyde + L-Glutamate (R00667, EC 2.6.1.13). Catalysed by ornithine--oxo-acid transaminase: OAT (104470681).
Step 2: L-Glutamate 5-semialdehyde <=> (S)-1-Pyrroline-5-carboxylate. L-Glutamate 5-semialdehyde <=> (S)-1-Pyrroline-5-carboxylate + H2O (R03314). Non-enzymatic.
Step 3: (S)-1-Pyrroline-5-carboxylate <=> L-Proline. L-Proline + NAD+ <=> (S)-1-Pyrroline-5-carboxylate + NADH + H+ (R01248, EC 1.5.1.2). Catalysed by pyrroline-5-carboxylate reductase: 104459523, PYCR3 (104468332). Alternatively: L-Proline + NADP+ <=> (S)-1-Pyrroline-5-carboxylate + NADPH + H+ (R01251, EC 1.5.1.2). Catalysed by pyrroline-5-carboxylate reductase: 104459523, PYCR3.
Step 4: L-Proline => (S)-1-Pyrroline-5-carboxylate. L-Proline + Quinone <=> (S)-1-Pyrroline-5-carboxylate + Hydroquinone (R01253, EC 1.5.5.2). Catalysed by proline dehydrogenase: 104458597.

Reaction sequence 2
Step 1: L-Glutamate => L-Glutamyl 5-phosphate. ATP + L-Glutamate <=> ADP + L-Glutamyl 5-phosphate (R00239, EC 2.7.2.11). Catalysed by delta-1-pyrroline-5-carboxylate synthetase: ALDH18A1 (104458377).
Step 2: L-Glutamyl 5-phosphate => L-Glutamate 5-semialdehyde. L-Glutamate 5-semialdehyde + Orthophosphate + NADP+ <=> L-Glutamyl 5-phosphate + NADPH + H+ (R03313, EC 1.2.1.41). Catalysed by delta-1-pyrroline-5-carboxylate synthetase: ALDH18A1.
Step 3: L-Glutamate 5-semialdehyde <=> (S)-1-Pyrroline-5-carboxylate. L-Glutamate 5-semialdehyde <=> (S)-1-Pyrroline-5-carboxylate + H2O (R03314). Non-enzymatic.
Step 4: (S)-1-Pyrroline-5-carboxylate <=> L-Proline. Reaction R01251 (104459523, PYCR3), as in step 3 of reaction sequence 1.

Reaction sequence 3
Step 1: L-Arginine => L-Ornithine. L-Arginine + H2O <=> L-Ornithine + Urea (R00551, EC 3.5.3.1). Catalysed by arginase: ARG2 (104470367).
Step 2: L-Ornithine => Putrescine. L-Ornithine <=> Putrescine + CO2 (R00670, EC 4.1.1.17). Catalysed by ornithine decarboxylase: ODC1 (104468650).

Reaction sequence 4 (genes listed for only part of it)
Step 1: Putrescine => N-Acetylputrescine. Reaction R01156. No gene is listed for this step.
Step 2: N-Acetylputrescine => N4-Acetylaminobutanal. N-Acetylputrescine + H2O + Oxygen <=> N4-Acetylaminobutanal + Ammonia + Hydrogen peroxide (R04025, EC 1.4.3.4). Catalysed by monoamine oxidase: 104461587, 104468544.
Step 3: N4-Acetylaminobutanal => 4-Acetamidobutanoate. N4-Acetylaminobutanal + NAD+ + H2O <=> 4-Acetamidobutanoate + NADH + H+ (R05050, EC 1.2.1.3). Catalysed by aldehyde dehydrogenase (NAD+): 104458026, ALDH2 (104458837); aldehyde dehydrogenase family 9 member A1: ALDH9A1 (104470352); aldehyde dehydrogenase family 7 member A1: ALDH7A1 (104472455).
Step 4: 4-Acetamidobutanoate => 4-Aminobutanoate. Reaction R01987. No gene is listed for this step.

Reaction sequence 5 (genes listed for only part of it)
Step 1: L-Arginine => Agmatine. L-Arginine <=> Agmatine + CO2 (R00566, EC 4.1.1.19). Catalysed by arginine decarboxylase: 104465211.
Step 2: Agmatine => Putrescine. Reaction R01157. No gene is listed for this step.
Step 3: New starting compound: S-Adenosyl-L-methionine => S-Adenosylmethioninamine. S-Adenosyl-L-methionine + H+ <=> S-Adenosylmethioninamine + CO2 (R00178, EC 4.1.1.50). Catalysed by S-adenosylmethionine decarboxylase: AMD1 (104469263).
Step 4: S-Adenosylmethioninamine + Putrescine => Spermidine. S-Adenosylmethioninamine + Putrescine <=> 5'-Methylthioadenosine + Spermidine (R01920, EC 2.5.1.16). Catalysed by spermidine synthase: SRM (104459576).

Reaction sequence 6 (genes listed for only part of it)
Step 1: L-Arginine <=> Guanidinoacetate. L-Arginine + Glycine <=> L-Ornithine + Guanidinoacetate (R00565, EC 2.1.4.1). Catalysed by glycine amidinotransferase: GATM (104464247).
Step 2: Guanidinoacetate => Creatine. Reaction R01883. No gene is listed for this step.
Step 3: Creatine => Phosphocreatine. ATP + Creatine <=> ADP + Phosphocreatine (R01881, EC 2.7.3.2). Catalysed by creatine kinase: 104464771, 104465688.
Step 4: Phosphocreatine => Creatinine. Phosphocreatine <=> Creatinine + Orthophosphate (R07420). Non-enzymatic.

Further reactions
- L-Arginine => N(omega)-Hydroxyarginine. L-Arginine + Oxygen + NADPH + H+ <=> N(omega)-Hydroxyarginine + NADP+ + H2O (R00558, EC 1.14.13.39). Catalysed by nitric-oxide synthase, brain: NOS1 (104463690); nitric-oxide synthase, inducible: NOS2 (104470022).
- N(omega)-Hydroxyarginine => Nitric oxide. NADPH + 2 N(omega)-Hydroxyarginine + 2 Oxygen + H+ <=> NADP+ + 2 Nitric oxide + 2 L-Citrulline + 2 H2O (R00111, EC 1.14.13.39). Catalysed by nitric-oxide synthase, brain: NOS1; nitric-oxide synthase, inducible: NOS2.
- 4-Guanidinobutanoate <=> 4-Aminobutanoate. 4-Guanidinobutanoate + H2O <=> 4-Aminobutanoate + Urea (R01990, EC 3.5.3.7). Catalysed by taurocyamine/4-guanidinobutanoate/3-guanidinopropanoate hydrolase: AGMAT (104467953).
- 4-Aminobutanoate => 4-Guanidinobutanoate. L-Arginine + 4-Aminobutanoate <=> L-Ornithine + 4-Guanidinobutanoate (R01989, EC 2.1.4.1). Catalysed by glycine amidinotransferase: GATM.
- 4-Aminobutanoate => Homocarnosine. Homocarnosine + H2O <=> 4-Aminobutanoate + L-Histidine (R01992, EC 3.4.13.18, 3.4.13.20). Catalysed by beta-Ala-His dipeptidase: CNDP1 (104466295); cytosolic nonspecific dipeptidase: CNDP2 (104458898).
- 4-Aminobutyraldehyde => 4-Aminobutanoate. 4-Aminobutyraldehyde + NADP+ + H2O <=> 4-Aminobutanoate + NADPH + H+ (R01986, EC 1.2.1.3). Catalysed by aldehyde dehydrogenase (NAD+): 104458026, ALDH2; aldehyde dehydrogenase family 9 member A1: ALDH9A1; aldehyde dehydrogenase family 7 member A1: ALDH7A1.
- 4-Aminobutyraldehyde => 4-Aminobutanoate. 4-Aminobutyraldehyde + NAD+ + H2O <=> 4-Aminobutanoate + NADH + H+ (R02549, EC 1.2.1.3). Catalysed by aldehyde dehydrogenase (NAD+): 104458026, ALDH2; aldehyde dehydrogenase family 9 member A1: ALDH9A1; aldehyde dehydrogenase family 7 member A1: ALDH7A1.
- Putrescine => N-Acetylputrescine. Acetyl-CoA + Putrescine <=> CoA + N-Acetylputrescine (R01154, EC 2.3.1.57). Catalysed by diamine N-acetyltransferase: SAT1 (104459682).
- S-Adenosylmethioninamine + Spermidine => Spermine. S-Adenosylmethioninamine + Spermidine <=> 5'-Methylthioadenosine + Spermine (R02869, EC 2.5.1.22). Catalysed by spermine synthase: SMS (104458776).
- Spermine => Spermidine. Spermine + Oxygen + H2O <=> Spermidine + 3-Aminopropanal + Hydrogen peroxide (R09076, EC 1.5.3.16). Catalysed by spermine oxidase: SMOX (104468317).
- L-Proline => Hydroxyproline. L-Proline + 2-Oxoglutarate + Oxygen <=> Hydroxyproline + Succinate + CO2 (R01252, EC 1.14.11.2). Catalysed by prolyl 4-hydroxylase: P4HA3 (104462572), P4HA2 (104463939), P4HA1 (104470095).
- L-1-Pyrroline-3-hydroxy-5-carboxylate => Hydroxyproline. Hydroxyproline + NAD+ <=> L-1-Pyrroline-3-hydroxy-5-carboxylate + NADH + H+ (R03291, EC 1.5.1.2). Catalysed by pyrroline-5-carboxylate reductase: 104459523, PYCR3.
- L-1-Pyrroline-3-hydroxy-5-carboxylate => Hydroxyproline. Hydroxyproline + NADP+ <=> L-1-Pyrroline-3-hydroxy-5-carboxylate + NADPH + H+ (R03293, EC 1.5.1.2). Catalysed by pyrroline-5-carboxylate reductase: 104459523, PYCR3.
- L-erythro-4-Hydroxyglutamate => (4R)-4-Hydroxy-2-oxoglutarate. L-erythro-4-Hydroxyglutamate + 2-Oxoglutarate <=> (4R)-4-Hydroxy-2-oxoglutarate + L-Glutamate (R05052, EC 2.6.1.1). Catalysed by aspartate aminotransferase, cytoplasmic: GOT1 (104468564); aspartate aminotransferase, mitochondrial: GOT2 (104458843).
- (4R)-4-Hydroxy-2-oxoglutarate => Glyoxylate + Pyruvate. (4R)-4-Hydroxy-2-oxoglutarate <=> Pyruvate + Glyoxylate (R00471, EC 4.1.3.16). Catalysed by 4-hydroxy-2-oxoglutarate aldolase: HOGA1 (104471445).
- D-Proline => 1-Pyrroline-2-carboxylate. D-Proline + Oxygen <=> 1-Pyrroline-2-carboxylate + Hydrogen peroxide (R02894, EC 1.4.3.3). Catalysed by D-amino-acid oxidase: DAO (104467517).
- Peptide => L-Proline. Peptide + H2O <=> L-Proline + Peptide (R00135, EC 3.4.11.5). Catalysed by cytosol aminopeptidase: LAP3 (104458118).
- trans-3-Hydroxy-L-proline => 1-Pyrroline-2-carboxylate. trans-3-Hydroxy-L-proline <=> 1-Pyrroline-2-carboxylate + H2O (R04374, EC 4.2.1.77). Catalysed by trans-L-3-hydroxyproline dehydratase: L3HYPDH (104457827).

This pathway is Arginine and proline metabolism - Pterocles gutturalis (yellow-throated sandgrouse).
KEGG pathway pguu00330
Class: Metabolism > Amino acid metabolism

Modules complete in this genome
- Polyamine biosynthesis, arginine => ornithine => putrescine (M00134)
- GABA biosynthesis, eukaryotes, putrescine => GABA (M00135)
- Proline biosynthesis, glutamate => proline (M00015)
- Proline metabolism (M00972)
